# Porphyrin metabolism - Ornithinimicrobium pratense
KEGG pathway serw00860
Organism: Ornithinimicrobium pratense (Prokaryotes > Bacteria > Actinomycetota > Ornithinimicrobium)
Projected from a reference pathway through KEGG orthologs, so not all of it need apply to this organism.
Class: Metabolism > Metabolism of cofactors and vitamins

[Cobalamin biosynthesis, cobyrinate a,c-diamide => cobalamin (module M00122, complete in this genome)]
1. Cob(II)yrinate a,c diamide => Adenosyl cobyrinate a,c diamide. 2 ATP + 2 Cob(II)yrinate a,c diamide + [Reduced NADPH---hemoprotein reductase] <=> 2 Triphosphate + 2 Adenosyl cobyrinate a,c diamide + [Oxidized NADPH---hemoprotein reductase] (R12184, EC 2.5.1.17). Catalysed by cob(I)alamin adenosyltransferase: FY030_03060.
2. Adenosyl cobyrinate a,c diamide => Adenosyl cobyrinate hexaamide. Adenosyl cobyrinate a,c diamide + 4 L-Glutamine + 4 ATP + 4 H2O <=> Adenosyl cobyrinate hexaamide + 4 L-Glutamate + 4 Orthophosphate + 4 ADP (R05225, EC 6.3.5.10). Catalysed by adenosylcobyric acid synthase: FY030_15575.
3. Adenosyl cobyrinate hexaamide => Adenosyl cobinamide. ATP + Adenosyl cobyrinate hexaamide + (R)-1-Aminopropan-2-ol <=> ADP + Orthophosphate + Adenosyl cobinamide (R07302, EC 6.3.1.10). Catalysed by adenosylcobinamide-phosphate synthase: cobD (FY030_15585).
4. Adenosyl cobinamide => Adenosyl cobinamide phosphate. Adenosyl cobinamide + ATP <=> Adenosyl cobinamide phosphate + ADP (R05221, EC 2.7.1.156). Catalysed by adenosylcobinamide kinase / adenosylcobinamide-phosphate guanylyltransferase: cobU (FY030_15590). Alternatively: Adenosyl cobinamide + GTP <=> Adenosyl cobinamide phosphate + GDP (R06558, EC 2.7.1.156). Catalysed by adenosylcobinamide kinase / adenosylcobinamide-phosphate guanylyltransferase: cobU.
- Alternative to steps 3-4: Adenosyl cobyrinate hexaamide => Adenosyl cobinamide phosphate. Adenosyl cobyrinate hexaamide + D-1-Aminopropan-2-ol O-phosphate + ATP <=> Adenosyl cobinamide phosphate + ADP + Orthophosphate (R06529, EC 6.3.1.10). Catalysed by adenosylcobinamide-phosphate synthase: cobD.
5. Adenosyl cobinamide phosphate => Adenosine-GDP-cobinamide. Adenosyl cobinamide phosphate + GTP <=> Adenosine-GDP-cobinamide + Diphosphate (R05222, EC 2.7.7.62). Catalysed by adenosylcobinamide kinase / adenosylcobinamide-phosphate guanylyltransferase: cobU.
6. New starting compound: Dimethylbenzimidazole => N1-(5-Phospho-alpha-D-ribosyl)-5,6-dimethylbenzimidazole. Nicotinate D-ribonucleotide + Dimethylbenzimidazole <=> Nicotinate + N1-(5-Phospho-alpha-D-ribosyl)-5,6-dimethylbenzimidazole + H+ (R04148, EC 2.4.2.21). Catalysed by nicotinate-nucleotide--dimethylbenzimidazole phosphoribosyltransferase: cobT (FY030_15595).
7. N1-(5-Phospho-alpha-D-ribosyl)-5,6-dimethylbenzimidazole => alpha-Ribazole. N1-(5-Phospho-alpha-D-ribosyl)-5,6-dimethylbenzimidazole + H2O <=> alpha-Ribazole + Orthophosphate (R04594, EC 3.1.3.73). Catalysed by ribonuclease H / adenosylcobalamin/alpha-ribazole phosphatase: FY030_09100.
8. Adenosine-GDP-cobinamide + alpha-Ribazole => Cobamide coenzyme. Cobamide coenzyme + GMP <=> Adenosine-GDP-cobinamide + alpha-Ribazole (R05223, EC 2.7.8.26). Catalysed by adenosylcobinamide-GDP ribazoletransferase: cobS (FY030_15600).

[Heme biosynthesis, bacteria, glutamyl-tRNA => coproporphyrin III => heme (module M00926, complete in this genome)]
1. L-Glutamyl-tRNA(Glu) => (S)-4-Amino-5-oxopentanoate. L-Glutamyl-tRNA(Glu) + NADPH + H+ <=> (S)-4-Amino-5-oxopentanoate + tRNA(Glu) + NADP+ (R04109, EC 1.2.1.70). Catalysed by glutamyl-tRNA reductase: FY030_01920.
2. (S)-4-Amino-5-oxopentanoate => 5-Aminolevulinate. 5-Aminolevulinate <=> (S)-4-Amino-5-oxopentanoate (R02272, EC 5.4.3.8). Catalysed by glutamate-1-semialdehyde 2,1-aminomutase: hemL (FY030_01945).
3. 5-Aminolevulinate => Porphobilinogen. 2 5-Aminolevulinate <=> Porphobilinogen + 2 H2O (R00036, EC 4.2.1.24). Catalysed by porphobilinogen synthase: hemB (FY030_01935).
4. Porphobilinogen => Hydroxymethylbilane. 4 Porphobilinogen + H2O <=> Hydroxymethylbilane + 4 Ammonia (R00084, EC 2.5.1.61). Catalysed by hydroxymethylbilane synthase: hemC (FY030_01925).
5. Hydroxymethylbilane => Uroporphyrinogen III. Hydroxymethylbilane <=> Uroporphyrinogen III + H2O (R03165, EC 4.2.1.75). Catalysed by uroporphyrinogen III methyltransferase / synthase: FY030_01930.
6. Uroporphyrinogen III => Coproporphyrinogen III. Uroporphyrinogen III <=> Coproporphyrinogen III + 4 CO2 (R03197, EC 4.1.1.37). Catalysed by uroporphyrinogen decarboxylase: hemE (FY030_06335).
7. Coproporphyrinogen III => Coproporphyrin III. Coproporphyrinogen III + 3 Oxygen <=> Coproporphyrin III + 3 Hydrogen peroxide (R04178, EC 1.3.3.15). Catalysed by protoporphyrinogen/coproporphyrinogen III oxidase: hemG (FY030_06360).
8. Coproporphyrin III => Fe-coproporphyrin III. Fe-coproporphyrin III + 2 H+ <=> Coproporphyrin III + Fe2+ (R11329, EC 4.99.1.9). Catalysed by protoporphyrin/coproporphyrin ferrochelatase: FY030_06020.
9. Fe-coproporphyrin III => Heme. Fe-coproporphyrin III + 2 Hydrogen peroxide <=> Heme + 2 CO2 + 4 H2O (R11522, EC 1.3.98.5). Catalysed by hydrogen peroxide-dependent heme synthase: FY030_06365.

[Cobalamin biosynthesis, aerobic, uroporphyrinogen III => precorrin 2 => cobyrinate a,c-diamide (module M00925, partly present)]
1. Uroporphyrinogen III => Precorrin 2. 2 S-Adenosyl-L-methionine + Uroporphyrinogen III <=> 2 S-Adenosyl-L-homocysteine + Precorrin 2 (R03194, EC 2.1.1.107). Catalysed by uroporphyrin-III C-methyltransferase: cobA (FY030_12860); uroporphyrinogen III methyltransferase / synthase: FY030_01930.
2. Precorrin 2 => Precorrin 3A. S-Adenosyl-L-methionine + Precorrin 2 <=> S-Adenosyl-L-homocysteine + Precorrin 3A + H+ (R03948, EC 2.1.1.130). Catalysed by precorrin-2 C20-methyltransferase / precorrin-3B C17-methyltransferase: FY030_12835.
3. Precorrin 3A => Precorrin 3B. Precorrin 3A + Oxygen + NADH + H+ <=> Precorrin 3B + NAD+ + H2O (R05217, EC 1.14.13.83). Catalysed by precorrin-3B synthase: FY030_12825.
4. Precorrin 3B => Precorrin 4. S-Adenosyl-L-methionine + Precorrin 3B <=> S-Adenosyl-L-homocysteine + Precorrin 4 (R05180, EC 2.1.1.131). Catalysed by precorrin-2 C20-methyltransferase / precorrin-3B C17-methyltransferase: FY030_12835.
5. Precorrin 4 => Precorrin 5. S-Adenosyl-L-methionine + Precorrin 4 <=> S-Adenosyl-L-homocysteine + Precorrin 5 (R05181, EC 2.1.1.133). Catalysed by precorrin-4/cobalt-precorrin-4 C11-methyltransferase: FY030_12840.
6. Precorrin 5 => Precorrin 6X. Precorrin 6X + Acetate + S-Adenosyl-L-homocysteine <=> Precorrin 5 + S-Adenosyl-L-methionine + H2O (R05219, EC 2.1.1.152). Catalysed by precorrin-6A synthase: FY030_12820.
7. Precorrin 6X => Precorrin 6Y. Precorrin 6Y + NADP+ <=> Precorrin 6X + NADPH + H+ (R05150, EC 1.3.1.54). Catalysed by precorrin-6A/cobalt-precorrin-6A reductase: FY030_12790.
8. Precorrin 6Y => Precorrin 8X. 2 S-Adenosyl-L-methionine + Precorrin 6Y <=> 2 S-Adenosyl-L-homocysteine + Precorrin 8X + CO2 (R05149, EC 2.1.1.132). Catalysed by precorrin-6B C5,15-methyltransferase / cobalt-precorrin-6B C5,C15-methyltransferase: cbiE (FY030_12845).
9. Precorrin 8X <=> Hydrogenobyrinate (R05177, EC 5.4.99.61). Catalysed by precorrin-8X/cobalt-precorrin-8 methylmutase: FY030_12830.
10. Hydrogenobyrinate => Hydrogenobyrinate a,c diamide. Hydrogenobyrinate + 2 L-Glutamine + 2 ATP + 2 H2O <=> Hydrogenobyrinate a,c diamide + 2 Orthophosphate + 2 L-Glutamate + 2 ADP (R05224, EC 6.3.5.9). Catalysed by cobyrinic acid a,c-diamide synthase: FY030_12855.
11. Hydrogenobyrinate a,c diamide => Cob(II)yrinate a,c diamide. Hydrogenobyrinate a,c diamide + Cobalt ion + ATP + H2O <=> Cob(II)yrinate a,c diamide + Orthophosphate + ADP + H+ (R05227, EC 6.6.1.2). Catalysed by cobaltochelatase CobN: cobN (FY030_12795).

[Heme biosynthesis, plants and bacteria, glutamate => heme (module M00121, partly present)]
1. L-Glutamate => L-Glutamyl-tRNA(Glu). tRNA(Glu) + L-Glutamate + ATP <=> L-Glutamyl-tRNA(Glu) + Diphosphate + AMP (R05578, EC 6.1.1.17). Catalysed by glutamyl-tRNA synthetase: FY030_10070.
2. L-Glutamyl-tRNA(Glu) => (S)-4-Amino-5-oxopentanoate. Reaction R04109 (FY030_01920), as in step 1 of module M00926.
3. (S)-4-Amino-5-oxopentanoate => 5-Aminolevulinate. Reaction R02272 (hemL), as in step 2 of module M00926.
4. 5-Aminolevulinate => Porphobilinogen. Reaction R00036 (hemB), as in step 3 of module M00926.
5. Porphobilinogen => Hydroxymethylbilane. Reaction R00084 (hemC), as in step 4 of module M00926.
6. Hydroxymethylbilane => Uroporphyrinogen III. Reaction R03165 (FY030_01930), as in step 5 of module M00926.
7. Uroporphyrinogen III => Coproporphyrinogen III. Reaction R03197 (hemE), as in step 6 of module M00926.
8. Coproporphyrinogen III => Protoporphyrinogen IX. Reaction R03220 or R06895. No gene is listed for this step.
9. Protoporphyrinogen IX => Protoporphyrin. Protoporphyrinogen IX + 3 Oxygen <=> Protoporphyrin + 3 Hydrogen peroxide (R03222, EC 1.3.3.4). Catalysed by protoporphyrinogen/coproporphyrinogen III oxidase: hemG.
10. Protoporphyrin => Heme. Protoporphyrin + Fe2+ <=> Heme + 2 H+ (R00310, EC 4.98.1.1). Catalysed by protoporphyrin/coproporphyrin ferrochelatase: FY030_06020.

[Further reactions]
- Cobalt-sirohydrochlorin => Cobalt-factor III. Cobalt-sirohydrochlorin + S-Adenosyl-L-methionine <=> Cobalt-factor III + S-Adenosyl-L-homocysteine (R05808, EC 2.1.1.151). Catalysed by precorrin-2 C20-methyltransferase / precorrin-3B C17-methyltransferase: FY030_12835.
- Cobalt-precorrin 4 => Cobalt-precorrin 5A. Cobalt-precorrin 4 + S-Adenosyl-L-methionine <=> Cobalt-precorrin 5A + S-Adenosyl-L-homocysteine (R05810, EC 2.1.1.271). Catalysed by precorrin-4/cobalt-precorrin-4 C11-methyltransferase: FY030_12840.
- Cobalt-precorrin 6 => Cobalt-dihydro-precorrin 6. Cobalt-precorrin 6 + NADH + H+ <=> Cobalt-dihydro-precorrin 6 + NAD+ (R05812, EC 1.3.1.106). Catalysed by precorrin-6A/cobalt-precorrin-6A reductase: FY030_12790.
- Cobalt-dihydro-precorrin 6 => Cobalt-precorrin 7. Cobalt-dihydro-precorrin 6 + S-Adenosyl-L-methionine <=> Cobalt-precorrin 7 + S-Adenosyl-L-homocysteine + CO2 (R07774, EC 2.1.1.196). Catalysed by precorrin-6B C5,15-methyltransferase / cobalt-precorrin-6B C5,C15-methyltransferase: cbiE.
- Cobalt-precorrin 7 => Cobalt-precorrin 8. Cobalt-precorrin 7 + S-Adenosyl-L-methionine <=> Cobalt-precorrin 8 + S-Adenosyl-L-homocysteine (R07775, EC 2.1.1.289). Catalysed by precorrin-6B C5,15-methyltransferase / cobalt-precorrin-6B C5,C15-methyltransferase: cbiE.
- Cobalt-precorrin 8 <=> Cobyrinate (R05814, EC 5.4.99.60). Catalysed by precorrin-8X/cobalt-precorrin-8 methylmutase: FY030_12830.
- Cobyrinate => Cob(II)yrinate a,c diamide. Cobyrinate + 2 L-Glutamine + 2 ATP + 2 H2O <=> Cob(II)yrinate a,c diamide + 2 L-Glutamate + 2 ADP + 2 Orthophosphate (R05815, EC 6.3.5.11). Catalysed by cobyrinic acid a,c-diamide synthase: FY030_12855.
- Cob(I)yrinate a,c diamide => Adenosyl cobyrinate a,c diamide. Cob(I)yrinate a,c diamide + ATP <=> Adenosyl cobyrinate a,c diamide + Triphosphate (R05220, EC 2.5.1.17). Catalysed by cob(I)alamin adenosyltransferase: FY030_03060.
- Uroporphyrinogen I => Coproporphyrinogen I. Uroporphyrinogen I <=> Coproporphyrinogen I + 4 CO2 (R04972, EC 4.1.1.37). Catalysed by uroporphyrinogen decarboxylase: hemE.
- Protoporphyrin => Magnesium protoporphyrin. ATP + Protoporphyrin + Magnesium cation + H2O <=> ADP + Orthophosphate + Magnesium protoporphyrin + 2 H+ (R03877, EC 6.6.1.1). Catalysed by magnesium chelatase subunit D: family.
- Heme => Heme O. Heme + H2O + trans,trans-Farnesyl diphosphate <=> Heme O + Diphosphate (R07411, EC 2.5.1.141). Catalysed by heme o synthase: FY030_08435.
- Adenosyl cobinamide => Adenosyl cobyrinate hexaamide. Adenosyl cobyrinate hexaamide + (R)-1-Aminopropan-2-ol <=> Adenosyl cobinamide + H2O (R05226, EC 3.5.1.90). Catalysed by adenosylcobinamide hydrolase: FY030_15580.
- Cob(I)alamin => Cobamide coenzyme. ATP + Cob(I)alamin <=> Triphosphate + Cobamide coenzyme (R01492, EC 2.5.1.17). Catalysed by cob(I)alamin adenosyltransferase: FY030_03060.
- Cobinamide => Adenosyl cobinamide. ATP + Cobinamide <=> Triphosphate + Adenosyl cobinamide (R07268, EC 2.5.1.17). Catalysed by cob(I)alamin adenosyltransferase: FY030_03060.

[Other genes on the map]
- FY030_08430: heme
- FY030_12850: magnesium chelatase subunit
- [EC:6.6.1.1]

[Modules complete in this genome]
- Cobalamin biosynthesis, cobyrinate a,c-diamide => cobalamin (M00122)
- Heme biosynthesis, bacteria, glutamyl-tRNA => coproporphyrin III => heme (M00926)
